Photosynthesis > calvin cycle > fructose-1,6-bisphosphatase
Cyanidioschyzon merolae, MapMan bin assignment (Mercator4 X4, Ensembl Plants 39)

Identifier: 1.2.6
Parent bin: Photosynthesis > calvin cycle

Genes assigned to this bin (1):
- CYME_CMO245C (fructose-1,6-bisphosphatase precursor)
